# Non-homologous end-joining - Chryseobacterium oranimense
KEGG pathway cora03450
Organism: Chryseobacterium oranimense (Prokaryotes > Bacteria > Bacteroidota > Chryseobacterium)
Derived from the reference map by orthology, which does not show that the pathway is active here.
Class: Genetic Information Processing > Replication and repair

Nonhomologous end joining (NHEJ) eliminates DNA double-strand breaks (DSBs) by direct ligation. NHEJ involves binding of the KU heterodimer to double-stranded DNA ends, recruitment of DNA-PKcs (MRX complex in yeast), processing of ends, and recruitment of the DNA ligase IV (LIG4)-XRCC4 complex, which brings about ligation. A recent study shows that bacteria accomplish NHEJ using just two proteins (Ku and DNA ligase), whereas eukaryotes require many factors. NHEJ repairs DSBs at all stages of the cell cycle, bringing about the ligation of two DNA DSBs without the need for sequence homology, and so is error-prone.

## Genes
N0B40_18285: Ku protein [K10979]
ligD (N0B40_18275): DNA ligase D [K01971; EC 6.5.1.1]
